Organism: Streptomyces niveus. Proteins placed by automatic annotation (unreviewed entries).

Sub-pathway: L-glutamate 5-semialdehyde from L-glutamate
Step 1 of 2: glutamate 5-kinase (EC 2.7.2.11). Genes: proB (BBN63_23755, A0A1U9QX25)
  L-glutamate + ATP = L-glutamyl 5-phosphate + ADP [RHEA:14877]
Step 2 of 2: glutamate-5-semialdehyde dehydrogenase (EC 1.2.1.41). Genes: proA (BBN63_23765, A0A1U9QWY6)
  L-glutamate 5-semialdehyde + phosphate + NADP(+) = L-glutamyl 5-phosphate + NADPH + H(+) [RHEA:19541]

Sub-pathway: L-proline from L-glutamate 5-semialdehyde
Step 1 of 1: pyrroline-5-carboxylate reductase (EC 1.5.1.2). Genes: proC (BBN63_13965, A0A1U9QSF3)
  L-proline + NADP(+) = (S)-1-pyrroline-5-carboxylate + NADPH + 2 H(+) [RHEA:14109]
  L-proline + NAD(+) = (S)-1-pyrroline-5-carboxylate + NADH + 2 H(+) [RHEA:14105]

Not placed at a step:
Other members. Genes: BBN63_12240 (A0A1U9QTC1)

Pathway: L-proline biosynthesis (amino-acid biosynthesis) in Streptomyces niveus.
